Photosynthesis > photophosphorylation > photosystem II > LHC-II complex > component LHCq
Capsicum annuum, MapMan bin assignment (PLAZA 5.0)

Identifier: 1.1.1.1.5
Parent bin: Photosynthesis > photophosphorylation > photosystem II > LHC-II complex

Genes assigned to this bin (1):
- CAN.G1330.27
